L-proline degradation into L-glutamate in Aspergillus violaceofuscus CBS 115571

Class: Amino-acid degradation. Proteins placed by automatic annotation (unreviewed entries).

Sub-pathway: L-glutamate from L-proline
Step 2 of 2: L-glutamate gamma-semialdehyde dehydrogenase (EC 1.2.1.88). Genes: BO99DRAFT_485397 (A0A2V5H082), BO99DRAFT_384552 (A0A2V5IIC6)
  L-glutamate 5-semialdehyde + NAD(+) + H2O = L-glutamate + NADH + 2 H(+) [RHEA:30235]
